Path2Models BMID000000141750: Reactions with no subsystem (part 2 of 5)
Organism: gamma proteobacterium HdN1
777 reactions and 500 genes.

reaction | equation | compartment | EC | gene rule | PMID
MNXR21507_i | a 3R-hydroxyglutaryl-[acp] methyl ester <-> an enoylglutaryl-[acp] methyl ester + H2O | intracellular | 4.2.1.59 | - | -
MNXR21508_i | H(+) + an enoylglutaryl-[acp] methyl ester + NADPH <-> a glutaryl-[acp] methyl ester + NADP(+) | intracellular | 1.3.1.10 | MetaCyc_GIWA_2790_MONOMER | -
MNXR37413_i | a 3-oxo-pimelyl-[acp] methyl ester + CO(2) + holo-[acyl-carrier protein] <-> a glutaryl-[acp] methyl ester + a malonyl-[acp] | intracellular | 2.3.1.41 | MetaCyc_GIWA_3385_MONOMER or MetaCyc_GIWA_3427_MONOMER | -
MNXR36778_i | a 3-oxo-cis-vaccenoyl-[acp] + CO(2) + holo-[acyl-carrier protein] <-> a palmitoleoyl-[acp] + a malonyl-[acp] | intracellular | 2.3.1.179 | - | -
MNXR37888_i | H2O + a palmitoleoyl-[acp] <-> H(+) + holo-[acyl-carrier protein] + palmitoleate | intracellular | 3.1.2.14 | - | -
MNXR37887_i | H2O + a palmitoyl-[acp] <-> H(+) + palmitate + holo-[acyl-carrier protein] | intracellular | 3.1.2.14 | - | -
MNXR63775_i | H2O + a stearoyl-[acp] <-> H(+) + stearate + holo-[acyl-carrier protein] | intracellular | 3.1.2.14 | - | -
MNXR38093_i | H(+) + UDP-2,3-bis(3-hydroxytetradecanoyl)-D-glucosamine(2-) + holo-[acyl-carrier protein] <-> UDP-3-O-[(3R)-3-hydroxytetradecanoyl]-D-glucosamine(1-) + an (3R)-3-hydroxymyristoyl-[acp] | intracellular | 2.3.1.191 | MetaCyc_GIWA_2880_MONOMER | -
MNXR23878_i | H(+) + NADPH + a 3-oxo-myristoyl-[acp] <-> NADP(+) + an (3R)-3-hydroxymyristoyl-[acp] | intracellular | 1.1.1.100 | MetaCyc_GIWA_3383_MONOMER | -
MNXR23879_i | H2O + a trans tetradec-2-enoyl-[acp] <-> an (3R)-3-hydroxymyristoyl-[acp] | intracellular | 4.2.1.59 | MetaCyc_GIWA_2523_MONOMER or MetaCyc_GIWA_2881_MONOMER | -
MNXR38095_i | UDP-N-acetyl-alpha-D-glucosamine(2-) + an (3R)-3-hydroxymyristoyl-[acp] <-> UDP-3-O-[(3R)-3-hydroxytetradecanoyl]-N-acetyl-alpha-D-glucosamine + holo-[acyl-carrier protein] | intracellular | 2.3.1.129 | MetaCyc_GIWA_2882_MONOMER | -
MNXR37890_i | H(+) + cis-vaccenate + holo-[acyl-carrier protein] <-> a cis-vaccenoyl-[acp] + H2O | intracellular | 3.1.2.14 | - | -
MNXR23894_i | H(+) + a cis-vaccen-2-enoyl-[acp] + NADPH <-> a cis-vaccenoyl-[acp] + NADP(+) | intracellular | - | - | -
MNXR19616_i | H(+) + NADPH + a 3-oxoacyl-[acp] <-> NADP(+) + a (3R)-3-hydroxyacyl-[acyl-carrier protein] | intracellular | 1.1.1.100 | MetaCyc_GIWA_3383_MONOMER or MetaCyc_GIWA_2522_MONOMER | -
MNXR19611_i | H2O + a trans-2-enoyl-[acyl-carrier protein] <-> a (3R)-3-hydroxyacyl-[acyl-carrier protein] | intracellular | 4.2.1.59 | - | -
MNXR23888_i | H(+) + a 3-oxo-petroslinoyl-[acp] + NADPH <-> a (R)-3-hydroxypetroselinoyl-[acp] + NADP(+) | intracellular | 1.1.1.100 | MetaCyc_GIWA_3383_MONOMER | -
MNXR64039_i | H(+) + a cis-delta13-3-oxo-C32:1-[acp] + NADPH <-> a cis-delta13-3-hydroxyC32:1-[acp] + NADP(+) | intracellular | 1.1.1.100 | MetaCyc_GIWA_3383_MONOMER | -
MNXR64051_i | H(+) + a cis-delta15-3-oxo-C34:1-[acp] + NADPH <-> a cis-delta15-3-hydroxyC34:1-[acp] + NADP(+) | intracellular | 1.1.1.100 | MetaCyc_GIWA_3383_MONOMER | -
MNXR64059_i | H(+) + a cis,cis-delta19,37-3-oxo-C56:2-[acp] + NADPH <-> a cis,cis-delta19,37-3-hydroxy-C56:2-[acp] + NADP(+) | intracellular | 1.1.1.100 | MetaCyc_GIWA_3383_MONOMER or MetaCyc_GIWA_2522_MONOMER | -
MNXR64065_i | H(+) + a cis,cis-delta15,27-3-oxo-C46:2-[acp] + NADPH <-> a cis,cis-delta15,27-3-hydroxyC46:2-[acp] + NADP(+) | intracellular | 1.1.1.100 | MetaCyc_GIWA_3383_MONOMER or MetaCyc_GIWA_2522_MONOMER | -
MNXR64073_i | H(+) + a cis,cis-delta9,27-3-oxo-C46:2-[acp] + NADPH <-> a cis,cis-delta9,27-3-hydroxyC46:2-[acp] + NADP(+) | intracellular | 1.1.1.100 | MetaCyc_GIWA_3383_MONOMER or MetaCyc_GIWA_2522_MONOMER | -
MNXR64052_i | H(+) + a cis-delta7-3-oxo-C26:1-[acp] + NADPH <-> a cis-delta7-3-hydroxyC26:1-[acp] + NADP(+) | intracellular | 1.1.1.100 | MetaCyc_GIWA_3383_MONOMER | -
MNXR64011_i | H(+) + a cis,cis-delta13,31-3-oxo-C50:2-[acp] + NADPH <-> a cis,cis-delta13,31-3-hydroxy C50:2-[acp] + NADP(+) | intracellular | 1.1.1.100 | MetaCyc_GIWA_3383_MONOMER or MetaCyc_GIWA_2522_MONOMER | -
MNXR24442_i | NADPH + a 3-oxo-behenoyl-[acp] <-> NADP(+) + a (R)-3-hydroxybehenoyl-[acp] | intracellular | 1.1.1.100 | MetaCyc_GIWA_3383_MONOMER or MetaCyc_GIWA_2522_MONOMER | -
MNXR23868_i | H(+) + NADPH + a 3-oxo-octanoyl-[acp] <-> a (R)-3-hydroxyoctanoyl-[acp] + NADP(+) | intracellular | 1.1.1.100 | MetaCyc_GIWA_3383_MONOMER | -
MNXR20007_i | H2O + a trans oct-2-enoyl-[acp] <-> a (R)-3-hydroxyoctanoyl-[acp] | intracellular | 4.2.1.59 | - | -
MNXR64037_i | H(+) + a cis,cis-delta9,21-3-oxo-C40:2-[acp] + NADPH <-> a cis,cis-delta9,21-3-hydroxyC40:2-[acp] + NADP(+) | intracellular | 1.1.1.100 | MetaCyc_GIWA_3383_MONOMER or MetaCyc_GIWA_2522_MONOMER | -
MNXR23871_i | H(+) + NADPH + a 3-oxo-decanoyl-[acp] <-> NADP(+) + an (R)-3-hydroxydecanoyl-[acp] | intracellular | 1.1.1.100 | MetaCyc_GIWA_3383_MONOMER | -
MNXR20342_i | H2O + a trans-Δ2-decenoyl-[acp] <-> an (R)-3-hydroxydecanoyl-[acp] | intracellular | 4.2.1.59 | - | -
MNXR64025_i | H(+) + a cis,cis-delta17,35-3-oxo-C54:2-[acp] + NADPH <-> a cis,cis-delta17,35-3-hydroxyC54:2-[acp] + NADP(+) | intracellular | 1.1.1.100 | MetaCyc_GIWA_3383_MONOMER or MetaCyc_GIWA_2522_MONOMER | -
MNXR22342_i | H(+) + NADPH + 3-[(3aS,4S,7aS)-7a-methyl-1,5-dioxo-octahydro-1H-inden-4-yl]propanoyl-CoA <-> 5-hydroxy-3-[(3aS,4S,5R,7aS)-7a-methyl-1,5-dioxo-octahydro-1H-inden-4-yl]propanoyl-CoA + NADP(+) | intracellular | 1.1.1.145 | MetaCyc_GIWA_1136_MONOMER | -
MNXR62680_i | AH2 + (2E)-3-[(3aS,4S,5R,7aS)-5-hydroxy-7a-methyl-1-oxo-octahydro-1H-inden-4-yl]prop-2-enoyl-CoA <-> 5-hydroxy-3-[(3aS,4S,5R,7aS)-7a-methyl-1,5-dioxo-octahydro-1H-inden-4-yl]propanoyl-CoA + an oxidized electron acceptor | intracellular | 1.3.99.- | MetaCyc_GIWA_2797_MONOMER | -
succinate:acceptor oxidoreductase | AH2 + fumarate(2-) <-> succinate(2-) + an oxidized electron acceptor | intracellular | 1.3.99.1 | HDN1F_05840 or HDN1F_05850 or HDN1F_05860 or HDN1F_05870 | -
MNXR63676_i | AH2 + benzoylsuccinyl-CoA <-> 2-carboxymethyl-3-hydroxyphenylpropionyl-CoA + an oxidized electron acceptor | intracellular | - | MetaCyc_GIWA_1134_MONOMER or MetaCyc_GIWA_3090_MONOMER | -
MNXR62089_i | octan-1-ol + an oxidized electron acceptor <-> AH2 + octanal | intracellular | 1.1.99.- | MetaCyc_GIWA_1139_MONOMER | -
MNXR57578_i | 2 H(+) + 2-iminoacetate + 5'-deoxyadenosine + L-methionine zwitterion + 4-methylphenol + an oxidized electron acceptor <-> S-adenosyl-L-methionine + AH2 + L-tyrosine zwitterion | intracellular | 4.1.99.19 | - | -
MNXR62777_i | H(+) + AH2 + N-methylmyosmine <-> (S)-nicotine + an oxidized electron acceptor | intracellular | 1.3.99.- | - | -
MNXR62780_i | H2O + an oxidized electron acceptor + 4-oxo-4-(pyridin-3-yl)butanoate <-> AH2 + 4-(6-hydroxypyridin-3-yl)-4-oxobutanoate | intracellular | - | - | -
MNXR62678_i | 3-oxo-23,24-bisnorchol-4-en-22-oyl-CoA + an oxidized electron acceptor <-> 3-oxo-23,24-bisnorchol-4,17(20)-dien-22-oyl-CoA + AH2 | intracellular | 1.3.99.- | - | -
MNXR22339_i | 3-oxo-23,24-bisnorchol-4,17(20)-dien-22-oyl-CoA + H2O <-> 3-oxo-23,24-bisnorchol-4-en-17-ol-22-oyl-CoA | intracellular | 4.2.1.- | - | -
MNXR62679_i | androstenedione + propanoyl-CoA <-> 3-oxo-23,24-bisnorchol-4-en-17-ol-22-oyl-CoA | intracellular | 2.3.1.- | MetaCyc_GIWA_172_MONOMER | -
MNXR62673_i | 3-oxochol-4-en-24-oyl-CoA + an oxidized electron acceptor <-> 3-oxochol-4,22-dien-24-oyl-CoA + AH2 | intracellular | 1.3.99.- | - | -
MNXR22323_i | 3-oxochol-4,22-dien-24-oyl-CoA + H2O <-> 22-hydroxy-3-oxochol-4-en-24-oyl-CoA | intracellular | 4.2.1.- | - | -
MNXR22324_i | H(+) + NADH(2-) + 3,22-dioxochol-4-en-24-oyl-CoA <-> NAD(+) + 22-hydroxy-3-oxochol-4-en-24-oyl-CoA | intracellular | 1.1.1.35 | MetaCyc_GIWA_1134_MONOMER or MetaCyc_GIWA_3090_MONOMER | -
MNXR61443_i | H(+) + NADH(2-) + 2-methylacetoacetyl-CoA(4-) <-> 2-methyl-3-hydroxybutyryl-CoA + NAD(+) | intracellular | 1.1.1.178 | MetaCyc_GIWA_1134_MONOMER | -
MNXR64201_i | H2O + 2-methylbut-2-enoyl-CoA <-> 2-methyl-3-hydroxybutyryl-CoA | intracellular | 4.2.1.17 | MetaCyc_GIWA_848_MONOMER or MetaCyc_GIWA_1099_MONOMER or MetaCyc_GIWA_1133_MONOMER or MetaCyc_GIWA_1214_MONOMER or MetaCyc_GIWA_2023_MONOMER or MetaCyc_GIWA_2303_MONOMER or MetaCyc_GIWA_2791_MONOMER | -
RXN66-479 | phytenal: C20H38O + NAD(+) + H2O <-> phytenate: C20H37O2 + NADH(2-) + 2 H(+) | intracellular | - | - | -
MNXR11285_i | H(+) + NADH(2-) + 17alpha-hydroxypregn-5-ene-3,20-dione <-> 17alpha-hydroxypregnenolone + NAD(+) | intracellular | 1.1.1.145 | MetaCyc_GIWA_1136_MONOMER | -
MNXR21100_i | H(+) + NADH(2-) + 3-methoxy-4-hydroxyphenylglycolaldehyde <-> 3-methoxy-4-hydroxyphenylglycol + NAD(+) | intracellular | 1.1.1.1 | MetaCyc_GIWA_3273_MONOMER | -
MNXR22309_i | H(+) + NADH(2-) + cholest-5-en-3-one <-> cholesterol + NAD(+) | intracellular | 1.1.1.145 | MetaCyc_GIWA_1136_MONOMER | -
MNXR11020_i | cholesterol + dioxygen <-> hydrogen peroxide + cholest-5-en-3-one | intracellular | 1.1.3.6 | MetaCyc_GIWA_2495_MONOMER | -
MNXR22310_i | cholest-4-en-3-one <-> cholest-5-en-3-one | intracellular | 5.3.3.1 | MetaCyc_GIWA_2495_MONOMER or MetaCyc_GIWA_278_MONOMER | -
MNXR22914_i | H(+) + NADH(2-) + 3-methylthiopropanal <-> 3-methylthiopropanol + NAD(+) | intracellular | 1.1.1.1 | MetaCyc_GIWA_3273_MONOMER | -
MNXR37719_i | 5,6,7,8-tetrahydrobiopterin + NAD(+) <-> H(+) + NADH(2-) + 7,8-dihydrobiopterin | intracellular | 1.5.1.- | - | -
MNXR37718_i | 4a-hydroxytetrahydrobiopterin <-> H2O + 7,8-dihydrobiopterin | intracellular | 4.2.1.96 | MetaCyc_GIWA_2116_MONOMER | -
Secondary_alcohol:NAD+ oxidoreductase | H(+) + NADH(2-) + ketone <-> a secondary alcohol + NAD(+) | intracellular | 1.1.1.1, 1.1.1.- | MetaCyc_GIWA_69_MONOMER or MetaCyc_GIWA_3273_MONOMER | -
MNXR19173_i | H(+) + NADH(2-) + a 3-oxo-δ5-steroid <-> a 3β-hydroxy-δ5-steroid + NAD(+) | intracellular | 1.1.1.145 | MetaCyc_GIWA_1136_MONOMER | -
MNXR24684_i | H(+) + NADH(2-) + pregn-5-ene-3,20-dione <-> pregnenolone + NAD(+) | intracellular | 1.1.1.145 | MetaCyc_GIWA_1136_MONOMER | -
RXN66-478 | phytol + NAD(+) <-> phytenal: C20H38O + NADH(2-) + H(+) | intracellular | - | MetaCyc_GIWA_3273_MONOMER | -
3-Methylbutanol:NAD(P) oxidoreductase | H(+) + NADH(2-) + 3-methylbutanal <-> isoamylol + NAD(+) | intracellular | 1.1.1.1, 1.1.1.265 | MetaCyc_GIWA_3273_MONOMER | -
MNXR23378_i | H(+) + NADH(2-) + a [glycine-cleavage complex H protein] N6-lipoyl-L-lysine <-> a [glycine-cleavage complex H protein] N6-dihydrolipoyl-L-lysine + NAD(+) | intracellular | 1.8.1.4 | - | -
MNXR20390_i | a [glycine-cleavage complex H protein] N6-aminomethyldihydrolipoyl-L-lysine + (6S)-5,6,7,8-tetrahydrofolate <-> a [glycine-cleavage complex H protein] N6-dihydrolipoyl-L-lysine + NH4(+) + (6R)-5,10-methylenetetrahydrofolate | intracellular | 2.1.2.10 | MetaCyc_GIWA_130_MONOMER or MetaCyc_GIWA_915_MONOMER | -
R09093 | (6R)-5,10-methylenetetrahydrofolate + H2O <-> formaldehyde + (6S)-5,6,7,8-tetrahydrofolate | intracellular | - | - | -
methanol:hydrogen-peroxide oxidoreductase | 2 H2O + formaldehyde <-> methanol + hydrogen peroxide | intracellular | 1.11.1.21, 1.11.1.6, 1.11.1.7 | HDN1F_12050 | -
MNXR62209_i | H2O + methyl (-)-jasmonate <-> H(+) + methanol + jasmonate | intracellular | 3.1.1.1 | MetaCyc_GIWA_921_MONOMER or MetaCyc_GIWA_928_MONOMER or MetaCyc_GIWA_1278_MONOMER or MetaCyc_GIWA_427_MONOMER | -
MNXR24752_i | H(+) + methanol + salicylate <-> methyl salicylate + H2O | intracellular | 3.1.1.1 | MetaCyc_GIWA_921_MONOMER or MetaCyc_GIWA_928_MONOMER or MetaCyc_GIWA_1278_MONOMER or MetaCyc_GIWA_427_MONOMER | -
MNXR21002_i | H(+) + methanol + indole-3-acetate <-> methyl indole-3-acetate + H2O | intracellular | 3.1.1.1 | MetaCyc_GIWA_921_MONOMER or MetaCyc_GIWA_928_MONOMER or MetaCyc_GIWA_1278_MONOMER or MetaCyc_GIWA_427_MONOMER | -
MNXR62022_i | methanol + peptidyl-glutamate <-> a protein-L-glutamate--O5-methyl-ester + H2O | intracellular | 3.1.1.61 | MetaCyc_GIWA_1394_MONOMER or MetaCyc_GIWA_1521_MONOMER or MetaCyc_GIWA_3735_MONOMER or MetaCyc_GIWA_3773_MONOMER | -
MNXR21513_i | H(+) + a pimelyl-[acp] + methanol <-> a pimelyl-[acp] methyl ester + H2O | intracellular | 3.1.1.85 | - | -
MNXR21512_i | H(+) + an enoylpimelyl-[acp] methyl ester + NADPH <-> a pimelyl-[acp] methyl ester + NADP(+) | intracellular | 1.3.1.10 | MetaCyc_GIWA_2790_MONOMER | -
MNXR64058_i | H(+) + a cis,cis-delta5,17-3-oxo-C36:2-[acp] + NADPH <-> a cis,cis-delta5,17-3-hydroxyC36:2[acp] + NADP(+) | intracellular | 1.1.1.100 | MetaCyc_GIWA_3383_MONOMER or MetaCyc_GIWA_2522_MONOMER | -
MNXR23874_i | H(+) + NADPH + a 3-oxo-dodecanoyl-[acp] <-> a (R)-3-hydroxydodecanoyl-[acp] + NADP(+) | intracellular | 1.1.1.100 | MetaCyc_GIWA_3383_MONOMER | -
MNXR23875_i | H2O + a trans dodec-2-enoyl-[acp] <-> a (R)-3-hydroxydodecanoyl-[acp] | intracellular | 4.2.1.59 | - | -
MNXR64075_i | H(+) + a cis,cis-delta11,23-3-oxo-C42:2-[acp] + NADPH <-> a cis,cis-delta11,23-3-hydroxyC42:2-[acp] + NADP(+) | intracellular | 1.1.1.100 | MetaCyc_GIWA_3383_MONOMER or MetaCyc_GIWA_2522_MONOMER | -
MNXR23861_i | H(+) + NADPH + an acetoacetyl-[acp] <-> NADP(+) + a (R)-3-hydroxybutanoyl-[acp] | intracellular | 1.1.1.100 | MetaCyc_GIWA_3383_MONOMER or MetaCyc_GIWA_2522_MONOMER | -
MNXR20006_i | H2O + a crotonyl-[acp] <-> a (R)-3-hydroxybutanoyl-[acp] | intracellular | 4.2.1.59 | - | -
MNXR62733_i | H(+) + NADPH + 3-oxo-eicosatrienoyl-CoA <-> NADP(+) + 3-hydroxy-eicosatrienoyl-CoA | intracellular | 1.1.1.100 | MetaCyc_GIWA_3383_MONOMER or MetaCyc_GIWA_2522_MONOMER | -
MNXR64086_i | H(+) + a cis-delta17-3-oxo-C36:1-[acp] + NADPH <-> a cis-delta17-3-hydroxyC36:1-[acp] + NADP(+) | intracellular | 1.1.1.100 | MetaCyc_GIWA_3383_MONOMER | -
MNXR23864_i | H(+) + NADPH + a 3-oxo-hexanoyl-[acp] <-> an (R)-3-hydroxyhexanoyl-[acp] + NADP(+) | intracellular | 1.1.1.100 | MetaCyc_GIWA_3383_MONOMER | -
MNXR23865_i | H2O + a trans hex-2-enoyl-[acp] <-> an (R)-3-hydroxyhexanoyl-[acp] | intracellular | 4.2.1.59 | - | -
MNXR20969_i | H(+) + a 3-oxo-cis-Δ9-hexadecenoyl-[acp] + NADPH <-> a 3R-hydroxy cis Δ9-hexadecenoyl-[acp] + NADP(+) | intracellular | 1.1.1.100 | MetaCyc_GIWA_3383_MONOMER | -
MNXR20970_i | a 3R-hydroxy cis Δ9-hexadecenoyl-[acp] <-> a trans-Δ3-cis-Δ9-hexadecenoyl-[acp] + H2O | intracellular | 4.2.1.59 | - | -
MNXR20971_i | H(+) + a trans-Δ3-cis-Δ9-hexadecenoyl-[acp] + NADPH <-> NADP(+) + a palmitoleoyl-[acp] | intracellular | 1.3.1.10 | MetaCyc_GIWA_2790_MONOMER | -
MNXR62742_i | H(+) + NADPH + a 3-oxo-docosapentaenoyl [acp] <-> NADP(+) + 3R-hydroxy-docosapentaenoyl [acp] | intracellular | 1.1.1.100 | MetaCyc_GIWA_3383_MONOMER | -
MNXR64056_i | H(+) + a cis,cis-delta7,25-3-oxo-C44:2-[acp] + NADPH <-> a cis,cis-delta7,25-3-hydroxyC44:2-[acp] + NADP(+) | intracellular | 1.1.1.100 | MetaCyc_GIWA_3383_MONOMER or MetaCyc_GIWA_2522_MONOMER | -
MNXR3146_i | H(+) + (S)-2-hydroxy-2-ethyl-3-oxobutanoate + NADPH <-> (2R,3R)-2,3-dihydroxy-3-methylpentanoate + NADP(+) | intracellular | 1.1.1.86 | MetaCyc_GIWA_353_MONOMER | -
MNXR64080_i | H(+) + a cis-delta5-3-oxo-C24:1-[acp] + NADPH <-> a cis-delta5-3-hydroxyC24:1-[acp] + NADP(+) | intracellular | 1.1.1.100 | MetaCyc_GIWA_3383_MONOMER | -
MNXR23932_i | H(+) + a 3-oxo-stearoyl-[acp] + NADPH <-> a (R)-3-hydroxystearoyl-[acp] + NADP(+) | intracellular | 1.1.1.100 | MetaCyc_GIWA_3383_MONOMER | -
MNXR23933_i | a trans-octadec-2-enoyl-[acp] + H2O <-> a (R)-3-hydroxystearoyl-[acp] | intracellular | 4.2.1.59 | - | -
MNXR64017_i | H(+) + a cis,cis-delta15,33-3-oxo-C52:2-[acp] + NADPH <-> a cis,cis-delta15,33-3-hydroxy C52:2-[acp] + NADP(+) | intracellular | 1.1.1.100 | MetaCyc_GIWA_3383_MONOMER or MetaCyc_GIWA_2522_MONOMER | -
MNXR64024_i | H(+) + a cis,cis-delta5,23-3-oxo-C42:2-[acp] + NADPH <-> a cis,cis-delta5,23-3-hydroxyC42:2-[acp] + NADP(+) | intracellular | 1.1.1.100 | MetaCyc_GIWA_3383_MONOMER or MetaCyc_GIWA_2522_MONOMER | -
MNXR64091_i | H(+) + a cis,cis-delta19,31-3-oxo-C50:2-[acp] + NADPH <-> a cis,cis-delta19,31-3-hydroxyC50:2-[acp] + NADP(+) | intracellular | 1.1.1.100 | MetaCyc_GIWA_3383_MONOMER or MetaCyc_GIWA_2522_MONOMER | -
MNXR21510_i | H(+) + a 3-oxo-pimelyl-[acp] methyl ester + NADPH <-> a 3R-hydroxypimelyl-[acp] methyl ester + NADP(+) | intracellular | 1.1.1.100 | MetaCyc_GIWA_3383_MONOMER | -
MNXR21511_i | a 3R-hydroxypimelyl-[acp] methyl ester <-> an enoylpimelyl-[acp] methyl ester + H2O | intracellular | 4.2.1.59 | - | -
MNXR64040_i | H(+) + a cis,cis-delta7,19-3-oxo-C38:2-[acp] + NADPH <-> a cis,cis-delta7,19-3-hydroxyC38:2-[acp] + NADP(+) | intracellular | 1.1.1.100 | MetaCyc_GIWA_3383_MONOMER or MetaCyc_GIWA_2522_MONOMER | -
MNXR64074_i | H(+) + a cis,cis-delta21,39-3-oxo-C58:2-[acp] + NADPH <-> a cis,cis-delta21,39-3-hydroxyC58:2-[acp] + NADP(+) | intracellular | 1.1.1.100 | MetaCyc_GIWA_3383_MONOMER or MetaCyc_GIWA_2522_MONOMER | -
MNXR64085_i | H(+) + a cis,cis-delta11,29-3-oxo-C48:2-[acp] + NADPH <-> a cis,cis-delta11,29-3-hydroxy C48:2-[acp] + NADP(+) | intracellular | 1.1.1.100 | MetaCyc_GIWA_3383_MONOMER or MetaCyc_GIWA_2522_MONOMER | -
MNXR20965_i | H(+) + a 3-oxo-cis-Δ7-tetradecenoyl-[acp] + NADPH <-> a 3R-hydroxy cis Δ7-tetradecenoyl-[acp] + NADP(+) | intracellular | 1.1.1.100 | MetaCyc_GIWA_3383_MONOMER or MetaCyc_GIWA_2522_MONOMER | -
MNXR20966_i | a 3R-hydroxy cis Δ7-tetradecenoyl-[acp] <-> a trans-Δ3-cis-Δ7-tetradecenoyl-[acp] + H2O | intracellular | 4.2.1.59 | - | -
MNXR20967_i | H(+) + a trans-Δ3-cis-Δ7-tetradecenoyl-[acp] + NADPH <-> a cis-Δ7-tetradecenoyl-[acp] + NADP(+) | intracellular | 1.3.1.10 | MetaCyc_GIWA_2790_MONOMER | -
MNXR37316_i | a 3-oxo-cis-Δ9-hexadecenoyl-[acp] + CO(2) + holo-[acyl-carrier protein] <-> a cis-Δ7-tetradecenoyl-[acp] + a malonyl-[acp] | intracellular | 2.3.1.41 | MetaCyc_GIWA_924_MONOMER or MetaCyc_GIWA_1376_MONOMER | -
MNXR37790_i | a 3-oxo-petroslinoyl-[acp] + CO(2) + holo-[acyl-carrier protein] <-> a Δ4-hexadecenoyl-[acp] + a malonyl-[acp] | intracellular | - | - | -
MNXR64084_i | a cis-delta15-C34:1-[acp] + a malonyl-[acp] <-> a cis-delta17-3-oxo-C36:1-[acp] + CO(2) + holo-[acyl-carrier protein] | intracellular | 2.3.1.41 | MetaCyc_GIWA_3385_MONOMER or MetaCyc_GIWA_3427_MONOMER | -
MNXR37315_i | a 3-oxo-cis-Δ7-tetradecenoyl-[acp] + CO(2) + holo-[acyl-carrier protein] <-> a cis-Δ5-dodecenoyl-[acp] + a malonyl-[acp] | intracellular | 2.3.1.41 | MetaCyc_GIWA_924_MONOMER or MetaCyc_GIWA_1376_MONOMER or MetaCyc_GIWA_3385_MONOMER or MetaCyc_GIWA_3427_MONOMER | -
MNXR24132_i | H(+) + a trans-Δ3-cis-Δ5-dodecenoyl-[acp] + NADPH <-> a cis-Δ5-dodecenoyl-[acp] + NADP(+) | intracellular | 1.3.1.10 | MetaCyc_GIWA_2790_MONOMER | -
primary_alcohol:NADP+ oxidoreductase | H(+) + aldehyde + NADPH <-> NADP(+) + a primary alcohol | intracellular | 1.1.1.2, 1.1.1.71 | MetaCyc_GIWA_69_MONOMER or MetaCyc_GIWA_3273_MONOMER | -
Glycerophosphodiester glycerophosphohydrolase | H2O + glycerol 1-phosphodiester <-> H(+) + sn-glycerol 3-phosphate(2-) + a primary alcohol | intracellular | 3.1.4.46 | MetaCyc_GIWA_3359_MONOMER | -
MNXR61450_i | [protein]-disulfide + H2O + a primary alcohol <-> alkyl hydroperoxide + 2 peptidyl-cysteine | intracellular | 1.11.1.15 | MetaCyc_GIWA_1162_MONOMER | -
MNXR62107_i | H2O + NAD(+) + a primary alcohol <-> H(+) + NADH(2-) + alkyl hydroperoxide | intracellular | 1.8.1.- | MetaCyc_GIWA_992_MONOMER or MetaCyc_GIWA_1342_MONOMER or MetaCyc_GIWA_1343_MONOMER or MetaCyc_GIWA_2841_MONOMER | -
MNXR63926_i | thioredoxin + alkyl hydroperoxide <-> thioredoxin disulfide + H2O + a primary alcohol | intracellular | 1.11.1.15 | MetaCyc_GIWA_1162_MONOMER or MetaCyc_GIWA_2552_MONOMER | -
Carboxylic-ester hydrolase | H(+) + fatty acid anion + a primary alcohol <-> carboxylic ester + H2O | intracellular | 3.1.1.1 | MetaCyc_GIWA_921_MONOMER or MetaCyc_GIWA_928_MONOMER or MetaCyc_GIWA_1278_MONOMER or MetaCyc_GIWA_427_MONOMER | -
alcohol:azurin oxidoreductase | a primary alcohol + an oxidized azurin <-> aldehyde + a reduced azurin | intracellular | 1.1.9.1 | MetaCyc_GIWA_3273_MONOMER | -
MNXR37386_i | 2 an oxidized cytochrome cL + a primary alcohol <-> 2 a reduced cytochrome cL + aldehyde | intracellular | 1.1.2.7 | MetaCyc_GIWA_3273_MONOMER | -
MNXR37387_i | a primary alcohol + 2 an oxidized cytochrome c550 <-> aldehyde + 2 a reduced cytochrome c550 | intracellular | 1.1.2.8 | MetaCyc_GIWA_3273_MONOMER | -
aldehyde:NADP+ oxidoreductase | H2O + aldehyde + NADP(+) <-> 2 H(+) + NADPH + fatty acid anion | intracellular | 1.2.1.4, 1.2.1.5 | MetaCyc_GIWA_1138_MONOMER or MetaCyc_GIWA_1953_MONOMER or MetaCyc_GIWA_2733_MONOMER or MetaCyc_GIWA_3250_MONOMER | -
Acyl-CoA hydrolase | H2O + acyl-CoA <-> H(+) + CoA + fatty acid anion | intracellular | 3.1.2.18, 3.1.2.19, 3.1.2.20 | MetaCyc_GIWA_698_MONOMER or MetaCyc_GIWA_2732_MONOMER | -
Monocarboxylic acid amide amidohydrolase | H2O + monocarboxylic acid amide <-> H(+) + NH4(+) + fatty acid anion | intracellular | 3.5.1.4 | MetaCyc_GIWA_866_MONOMER | -
MNXR37222_i | 4 H(+) + H2O + 4 porphobilinogen(1-) <-> 4 H(+) + 4 NH4(+) + hydroxymethylbilane | intracellular | 2.5.1.61 | MetaCyc_GIWA_105_MONOMER | -
MNXR32575_i | H2O + uroporphyrinogen III(8-) <-> hydroxymethylbilane | intracellular | 4.2.1.75 | MetaCyc_GIWA_106_MONOMER | -
MNXR24226_i | H(+) + NH4(+) <-> NH4(+) | intracellular | - | - | -
MNXR61515_i | an alkylamine + a [protein]-L-glutamine <-> NH4(+) + a protein-N5-alkylglutamine | intracellular | 2.3.2.13 | MetaCyc_GIWA_1677_MONOMER | -
ammonia monooxygenase | H2O + hydroxylamine + an oxidized electron acceptor <-> NH4(+) + AH2 + dioxygen | intracellular | 1.14.99.39 | - | -
MNXR62671_i | AH2 + 3-oxocholest-4,24-dien-26-oyl-CoA <-> 3-oxocholest-4-en-26-oyl-CoA + an oxidized electron acceptor | intracellular | 1.3.99.- | - | -
MNXR62670_i | 2 H(+) + 3-oxocholest-4-en-26-oate + CoA + ATP <-> diphosphate(3-) + AMP + 3-oxocholest-4-en-26-oyl-CoA | intracellular | 6.2.1.3 | MetaCyc_GIWA_2033_MONOMER or MetaCyc_GIWA_2785_MONOMER or MetaCyc_GIWA_1294_MONOMER or MetaCyc_GIWA_3425_MONOMER | -
MNXR63877_i | ATP + octanoate + lipoylprotein <-> diphosphate(3-) + AMP + a [lipoyl-carrier protein] N6-octanoyl-L-lysine | intracellular | - | - | -
MNXR63990_i | 2 5'-deoxyadenosine + 2 L-methionine zwitterion + a [lipoyl-carrier protein] N6-lipoyl-L-lysine <-> 2 S-adenosyl-L-methionine + a [lipoyl-carrier protein] N6-octanoyl-L-lysine + 2 hydrogen sulfide | intracellular | 2.8.1.8 | MetaCyc_GIWA_1490_MONOMER | -
MNXR63989_i | an octanoyl-[acp] + lipoylprotein <-> a [lipoyl-carrier protein] N6-octanoyl-L-lysine + holo-[acyl-carrier protein] | intracellular | 2.3.1.181 | MetaCyc_GIWA_454_MONOMER | -
MNXR64009_i | a cis-delta17-C36:1-[acp] + a malonyl-[acp] <-> a cis-delta19-3-oxo-C38:1-[acp] + CO(2) + holo-[acyl-carrier protein] | intracellular | 2.3.1.41 | MetaCyc_GIWA_3385_MONOMER or MetaCyc_GIWA_3427_MONOMER | -
MNXR64012_i | H(+) + a cis-delta19-3-oxo-C38:1-[acp] + NADPH <-> a cis-delta19-3-hydroxyC38:1-[acp] + NADP(+) | intracellular | 1.1.1.100 | MetaCyc_GIWA_3383_MONOMER | -
MNXR23892_i | H(+) + a 3-oxo-cis-vaccenoyl-[acp] + NADPH <-> a (R)-3-hydroxy-cis-vaccenoyl-[acp] + NADP(+) | intracellular | 1.1.1.100 | MetaCyc_GIWA_3383_MONOMER | -
MNXR23893_i | a (R)-3-hydroxy-cis-vaccenoyl-[acp] <-> a cis-vaccen-2-enoyl-[acp] + H2O | intracellular | 4.2.1.59 | - | -
MNXR64031_i | H(+) + a cis,cis-delta13,25-3-oxo-C44:2-[acp] + NADPH <-> a cis,cis-delta13,25-3-hydroxyC44:2-[acp] + NADP(+) | intracellular | 1.1.1.100 | MetaCyc_GIWA_3383_MONOMER or MetaCyc_GIWA_2522_MONOMER | -
MNXR64043_i | H(+) + a cis-delta21-3-oxo-C40:1-[acp] + NADPH <-> a cis-delta21-3-hydroxyC40:1-[acp] + NADP(+) | intracellular | 1.1.1.100 | MetaCyc_GIWA_3383_MONOMER | -
MNXR64021_i | H(+) + a cis-delta11-3-oxo-C30:1-[acp] + NADPH <-> a cis-delta11-3-hydroxyC30:1-[acp] + NADP(+) | intracellular | 1.1.1.100 | MetaCyc_GIWA_3383_MONOMER | -
MNXR64035_i | H(+) + a cis-delta9-3-oxo-C28:1-[acp] + NADPH <-> a cis-delta9-3-hydroxyC28:1-[acp] + NADP(+) | intracellular | 1.1.1.100 | MetaCyc_GIWA_3383_MONOMER | -
MNXR22954_i | H(+) + NADP(+) + a trans-3-enoyl-CoA <-> a 2-trans-4-cis-dienoyl-CoA + NADPH | intracellular | 1.3.1.34 | MetaCyc_GIWA_3259_MONOMER | -
MNXR64079_i | H(+) + a cis,cis-delta17,29-3-oxo-C48:2-[acp] + NADPH <-> a cis,cis-delta17,29-3-hydroxyC48:2-[acp] + NADP(+) | intracellular | 1.1.1.100 | MetaCyc_GIWA_3383_MONOMER or MetaCyc_GIWA_2522_MONOMER | -
MNXR20300_i | H(+) + trans-Δ2, cis-Δ4-decadienoyl-CoA + NADPH <-> NADP(+) + trans-dec-2-enoyl-CoA | intracellular | 1.3.1.34 | MetaCyc_GIWA_3259_MONOMER | -
MNXR62516_i | H(+) + H(+) + apo-4'-lycopenoate + NADPH <-> apo-4'-lycopenal + H2O + NADP(+) | intracellular | 1.2.1.- | MetaCyc_GIWA_1138_MONOMER or MetaCyc_GIWA_1953_MONOMER or MetaCyc_GIWA_2733_MONOMER or MetaCyc_GIWA_3250_MONOMER | -
RXN-14023 | glycolaldehyde + H(+) + NADPH <-> ethylene glycol + NADP(+) | intracellular | - | MetaCyc_GIWA_1138_MONOMER or MetaCyc_GIWA_1953_MONOMER or MetaCyc_GIWA_2733_MONOMER or MetaCyc_GIWA_3250_MONOMER | -
MNXR9994_i | H(+) + 3alpha,12alpha-dihydroxy-7-oxo-5beta-cholanate + NADPH <-> 7-epicholate + NADP(+) | intracellular | 1.1.1.201 | - | -
12beta-hydroxysteroid:NADP+ 12-oxidoreductase | H(+) + 3alpha,7alpha-dihydroxy-12-oxo-5beta-cholanate + NADPH <-> 3alpha,7alpha,12beta-trihydroxy-5beta-cholanate + NADP(+) | intracellular | 1.1.1.238 | - | -
3alpha,7alpha,12alpha-trihydroxy-5beta-cholanate:NADP+ 12-oxidoreductase | H(+) + 3alpha,7alpha-dihydroxy-12-oxo-5beta-cholanate + NADPH <-> cholate + NADP(+) | intracellular | 1.1.1.176 | - | -
MNXR21502_i | H(+) + NADH(2-) + 3-dehydrocholate <-> cholate + NAD(+) | intracellular | 1.1.1.- | - | -
3alpha,7alpha,12alpha-Trihydroxy-5beta-cholanate:NAD+ 7-oxidoreductase | H(+) + NADH(2-) + 3alpha,12alpha-dihydroxy-7-oxo-5beta-cholanate <-> cholate + NAD(+) | intracellular | 1.1.1.159 | - | -
MNXR22689_i | H(+) + NADH(2-) + 3-indoleglycolaldehyde <-> NAD(+) + indole-3-glycol | intracellular | 1.1.1.1 | MetaCyc_GIWA_3273_MONOMER | -
MNXR22890_i | H(+) + NADH(2-) + isobutyraldehyde <-> isobutanol + NAD(+) | intracellular | 1.1.1.1 | MetaCyc_GIWA_3273_MONOMER | -
MNXR21503_i | H(+) + NADH(2-) + 3-dehydrocholate <-> isocholate + NAD(+) | intracellular | - | MetaCyc_GIWA_1136_MONOMER | -
MNXR22908_i | H(+) + NADH(2-) + 2-methylbutanal <-> 2-methylbutan-1-ol + NAD(+) | intracellular | 1.1.1.1 | MetaCyc_GIWA_3273_MONOMER | -
MNXR21032_i | H(+) + NADH(2-) + (5-hydroxyindol-3-yl)acetaldehyde <-> NAD(+) + 5-hydroxytryptophol | intracellular | 1.1.1.1 | MetaCyc_GIWA_3273_MONOMER | -
3-methyl-2-oxobutanoate:NAD+ oxidoreductase (CoA-mehtylpropanoylating) | CoA + 3-methyl-2-oxobutanoate + NAD(+) <-> NADH(2-) + CO(2) + isobutyryl-CoA | intracellular | 1.2.1.25 | - | -
MNXR63708_i | H(+) + all-trans-Heptaprenyl diphosphate + 1,4-dihydroxy-2-naphthoate <-> diphosphate(3-) + CO(2) + demethylmenaquinol-7 | intracellular | 2.5.1.74 | - | -
MNXR62488_i | H(+) + menaquinol-7 + S-adenosyl-L-homocysteine <-> S-adenosyl-L-methionine + demethylmenaquinol-7 | intracellular | 2.1.1.163 | MetaCyc_GIWA_3481_MONOMER | -
MNXR49698_i | S-adenosyl-L-homocysteine + a methylated methyl acceptor <-> S-adenosyl-L-methionine + a demethylated methyl acceptor | intracellular | 2.1.1.- | - | -
MNXR49040_i | H(+) + biotin + 2 5'-deoxyadenosine + 2 L-methionine zwitterion + an unsulfurated sulfur acceptor <-> dethiobiotin(1-) + 2 S-adenosyl-L-methionine + S-sulfanyl-[acceptor] | intracellular | 2.8.1.6 | MetaCyc_GIWA_425_MONOMER | -
MNXR49618_i | an L-cysteine desulfurase + S-sulfanyl-[acceptor] <-> an [L-cysteine desulfurase]-S-sulfanyl-L-cysteine + a sulfur acceptor | intracellular | - | MetaCyc_GIWA_2170_MONOMER or MetaCyc_GIWA_2173_MONOMER or MetaCyc_GIWA_2218_MONOMER | -
MNXR22265_i | AMP + an L-cysteine desulfurase + a thiocarboxy-adenylated-[ThiS-Protein] <-> an [L-cysteine desulfurase]-S-sulfanyl-L-cysteine + a carboxy-adenylated-[ThiS sulfur-carrier protein] | intracellular | - | - | -
MNXR24160_i | L-cysteine zwitterion + an L-cysteine desulfurase <-> L-alanine zwitterion + an [L-cysteine desulfurase]-S-sulfanyl-L-cysteine | intracellular | 2.8.1.7 | MetaCyc_GIWA_2170_MONOMER or MetaCyc_GIWA_2173_MONOMER or MetaCyc_GIWA_2218_MONOMER | -
MNXR49832_i | L-cysteine zwitterion + a [ThiI sulfur-carrier protein]-L-cysteine <-> a [ThiI sulfur-carrier protein]-S-sulfanylcysteine + L-alanine zwitterion | intracellular | 2.8.1.7 | MetaCyc_GIWA_2170_MONOMER or MetaCyc_GIWA_2173_MONOMER or MetaCyc_GIWA_2218_MONOMER | -
MNXR24016_i | a ThiI sulfur-carrier protein + AMP + a thiocarboxy-adenylated-[ThiS-Protein] <-> a [ThiI sulfur-carrier protein]-S-sulfanylcysteine + a carboxy-adenylated-[ThiS sulfur-carrier protein] | intracellular | - | - | -
MNXR24017_i | diphosphate(3-) + a carboxy-adenylated-[ThiS sulfur-carrier protein] <-> a ThiS sulfur-carrier protein + ATP | intracellular | 2.7.7.73 | - | -
MNXR24802_i | 2-iminoacetate + 1-deoxy-D-xylulose 5-phosphate(2-) + a thiocarboxy-adenylated-[ThiS-Protein] <-> a ThiS sulfur-carrier protein + 2 H2O + (R,Z)- 2-(2-carboxy-4-methylthiazol-5(2H)-ylidene)ethyl phosphate | intracellular | 2.8.1.10 | - | -
MNXR62641_i | 2 H(+) + 2-Methyl-4-amino-5-hydroxymethylpyrimidine diphosphate + (R,Z)- 2-(2-carboxy-4-methylthiazol-5(2H)-ylidene)ethyl phosphate <-> diphosphate(3-) + CO(2) + thiamine(1+) monophosphate(2-) | intracellular | 2.5.1.3 | MetaCyc_GIWA_314_MONOMER | -
MNXR62640_i | 2 H(+) + 2-Methyl-4-amino-5-hydroxymethylpyrimidine diphosphate + 2-(2-carboxy-4-methylthiazol-5-yl)ethyl phosphate <-> diphosphate(3-) + CO(2) + thiamine(1+) monophosphate(2-) | intracellular | 2.5.1.3 | MetaCyc_GIWA_314_MONOMER | -
MNXR22886_i | H(+) + 3-methyl-2-oxobutanoate <-> CO(2) + isobutyraldehyde | intracellular | 4.1.1.72 | - | -
MNXR20389_i | glycine + a [glycine-cleavage complex H protein] N6-lipoyl-L-lysine <-> a [glycine-cleavage complex H protein] N6-aminomethyldihydrolipoyl-L-lysine + CO(2) | intracellular | 1.4.4.2 | MetaCyc_GIWA_132_MONOMER or MetaCyc_GIWA_133_MONOMER | -
4-(phosphonooxy)threonine:NAD oxidoreductase | NADH(2-) + 3-ammonio-2-oxopropyl phosphate(1-) + CO(2) <-> 4-(phosphonooxy)-L-threonine + NAD(+) | intracellular | 1.1.1.262 | MetaCyc_GIWA_2126_MONOMER | -